5-phospho-alpha-D-ribose 1-diphosphate biosynthesis in Shewanella denitrificans OS217

Class: Metabolic intermediate biosynthesis. Proteins placed by automatic annotation (unreviewed entries).

Sub-pathway: 5-phospho-alpha-D-ribose 1-diphosphate from D-ribose 5-phosphate (route I)
Step 1 of 1: ribose-phosphate diphosphokinase (EC 2.7.6.1). Genes: prs (Sden_0916, Q12QS2)
  D-ribose 5-phosphate + ATP = 5-phospho-alpha-D-ribose 1-diphosphate + AMP + H(+) [RHEA:15609]
